Lysine biosynthesis - Nocardia sp. CS682
KEGG pathway noz00300
Organism: Nocardia sp. CS682 (Prokaryotes > Bacteria > Actinomycetota > Nocardia)
Genes are placed on KEGG's reference pathway by orthology. The organism may not use every step.
Class: Metabolism > Amino acid metabolism

## Lysine biosynthesis, succinyl-DAP pathway, aspartate => lysine (module M00016, complete in this genome)
(1) L-Aspartate => 4-Phospho-L-aspartate. ATP + L-Aspartate <=> ADP + 4-Phospho-L-aspartate (R00480, EC 2.7.2.4). Catalysed by aspartate kinase: DMB37_22690.
(2) 4-Phospho-L-aspartate => L-Aspartate 4-semialdehyde. L-Aspartate 4-semialdehyde + Orthophosphate + NADP+ <=> 4-Phospho-L-aspartate + NADPH + H+ (R02291, EC 1.2.1.11). Catalysed by aspartate-semialdehyde dehydrogenase: DMB37_22695.
(3) L-Aspartate 4-semialdehyde => (2S,4S)-4-Hydroxy-2,3,4,5-tetrahydrodipicolinate. L-Aspartate 4-semialdehyde + Pyruvate <=> (2S,4S)-4-Hydroxy-2,3,4,5-tetrahydrodipicolinate + H2O (R10147, EC 4.3.3.7). Catalysed by 4-hydroxy-tetrahydrodipicolinate synthase: dapA (DMB37_09055), dapA (DMB37_37560), DMB37_38240.
(4) (2S,4S)-4-Hydroxy-2,3,4,5-tetrahydrodipicolinate => 2,3,4,5-Tetrahydrodipicolinate. 2,3,4,5-Tetrahydrodipicolinate + NAD+ + H2O <=> (2S,4S)-4-Hydroxy-2,3,4,5-tetrahydrodipicolinate + NADH + H+ (R04198, EC 1.17.1.8). Catalysed by 4-hydroxy-tetrahydrodipicolinate reductase: DMB37_09095. Alternatively: 2,3,4,5-Tetrahydrodipicolinate + NADP+ + H2O <=> (2S,4S)-4-Hydroxy-2,3,4,5-tetrahydrodipicolinate + NADPH + H+ (R04199, EC 1.17.1.8). Catalysed by 4-hydroxy-tetrahydrodipicolinate reductase: DMB37_09095.
(5) 2,3,4,5-Tetrahydrodipicolinate => N-Succinyl-2-L-amino-6-oxoheptanedioate. Succinyl-CoA + 2,3,4,5-Tetrahydrodipicolinate + H2O <=> CoA + N-Succinyl-2-L-amino-6-oxoheptanedioate (R04365, EC 2.3.1.117). Catalysed by 2,3,4,5-tetrahydropyridine-2,6-dicarboxylate N-succinyltransferase: dapD (DMB37_14545).
(6) N-Succinyl-2-L-amino-6-oxoheptanedioate <=> N-Succinyl-LL-2,6-diaminoheptanedioate. N-Succinyl-LL-2,6-diaminoheptanedioate + 2-Oxoglutarate <=> N-Succinyl-2-L-amino-6-oxoheptanedioate + L-Glutamate (R04475, EC 2.6.1.17). Catalysed by acetylornithine/N-succinyldiaminopimelate aminotransferase: DMB37_33640; N-succinyldiaminopimelate aminotransferase: DMB37_24510.
(7) N-Succinyl-LL-2,6-diaminoheptanedioate => LL-2,6-Diaminoheptanedioate. N-Succinyl-LL-2,6-diaminoheptanedioate + H2O <=> Succinate + LL-2,6-Diaminoheptanedioate (R02734, EC 3.5.1.18). Catalysed by succinyl-diaminopimelate desuccinylase: DMB37_07970, DMB37_14540.
(8) LL-2,6-Diaminoheptanedioate <=> meso-2,6-Diaminoheptanedioate (R02735, EC 5.1.1.7). Catalysed by diaminopimelate epimerase: DMB37_08730, DMB37_10545, dapF (DMB37_40155).
(9) meso-2,6-Diaminoheptanedioate => L-Lysine. meso-2,6-Diaminoheptanedioate <=> L-Lysine + CO2 (R00451, EC 4.1.1.20). Catalysed by diaminopimelate decarboxylase: DMB37_00045, DMB37_15830, lysA (DMB37_27095), DMB37_28810, lysA (DMB37_28815), DMB37_33140.

## Further reactions
- 2-Oxoadipate <=> L-2-Aminoadipate. L-2-Aminoadipate + 2-Oxoglutarate <=> 2-Oxoadipate + L-Glutamate (R01939, EC 2.6.1.39). Catalysed by 2-aminoadipate transaminase: DMB37_26515.
- meso-2,6-Diaminoheptanedioate => UDP-N-acetylmuramoyl-L-alanyl-gamma-D-glutamyl-meso-2,6-diaminopimelate. ATP + UDP-N-acetylmuramoyl-L-alanyl-D-glutamate + meso-2,6-Diaminoheptanedioate <=> ADP + Orthophosphate + UDP-N-acetylmuramoyl-L-alanyl-gamma-D-glutamyl-meso-2,6-diaminopimelate (R02788, EC 6.3.2.13). Catalysed by UDP-N-acetylmuramoyl-L-alanyl-D-glutamate--2,6-diaminopimelate ligase: DMB37_32280.
- UDP-N-acetylmuramoyl-L-alanyl-gamma-D-glutamyl-meso-2,6-diaminopimelate => UDP-N-acetylmuramoyl-L-alanyl-D-glutamyl-6-carboxy-L-lysyl-D-alanyl-D-alanine. ATP + UDP-N-acetylmuramoyl-L-alanyl-gamma-D-glutamyl-meso-2,6-diaminopimelate + D-Alanyl-D-alanine <=> ADP + Orthophosphate + UDP-N-acetylmuramoyl-L-alanyl-D-glutamyl-6-carboxy-L-lysyl-D-alanyl-D-alanine (R04617, EC 6.3.2.10). Catalysed by UDP-N-acetylmuramoyl-tripeptide--D-alanyl-D-alanine ligase: DMB37_32285.
- L-Homoserine <=> L-Aspartate 4-semialdehyde. L-Homoserine + NAD+ <=> L-Aspartate 4-semialdehyde + NADH + H+ (R01773, EC 1.1.1.3). Catalysed by homoserine dehydrogenase: DMB37_27100.
- L-Homoserine <=> L-Aspartate 4-semialdehyde. L-Homoserine + NADP+ <=> L-Aspartate 4-semialdehyde + NADPH + H+ (R01775, EC 1.1.1.3). Catalysed by homoserine dehydrogenase: DMB37_27100.

## Modules complete in this genome
- Lysine biosynthesis, succinyl-DAP pathway, aspartate => lysine (M00016)
